Phenylalanine, tyrosine and tryptophan biosynthesis in uncultured Clostridiales bacterium RUG798 (metagenomic species pangenome msp_0682)
Subsystem of Gut microbiome atlas model msp_0682, a genome-scale metabolic model of uncultured Clostridiales bacterium RUG798 (metagenomic species pangenome msp_0682). It holds 11 reactions.
The model file names no subsystems; reactions are grouped by the subsystem or pathway that their identifiers have in BiGG, VMH, KEGG or MetaCyc, so a group may be only a fragment of its pathway.

1. L-Arogenate hydro-lyase (decarboxylating), EC 4.2.1.51, 4.2.1.91
   H+ + Pretyrosine -> H2O + CO2 + L-Phenylalanine  (cytosol)

2. N-(5-Phospho-D-ribosyl)anthranilate:pyrophosphate, EC 2.4.2.18
   Anthranilate + PRPP -> PPi + N-5-phosphoribosyl-anthranilate  (cytosol)

3. Phosphoenolpyruvate:D-erythrose-4-phosphate, EC 2.5.1.54, 4.1.2.15
   H2O + Phosphoenolpyruvate + D-Erythrose4-phosphate -> Phosphate + H+ + DAHP  (cytosol)

4. 2-Dehydro-3-deoxy-D-arabino-heptonate 7-phosphate phosphate-lyase, EC 4.2.3.4, 4.6.1.3
   DAHP -> Phosphate + H+ + 5-Dehydroquinate  (cytosol)

5. 3-Dehydroquinate hydro-lyase, EC 4.2.1.10
   5-Dehydroquinate -> H2O + 3-Dehydroshikimate  (cytosol)

6. Shikimate:NADP+ 5-oxidoreductase, EC 1.1.1.25, 1.1.1.282
   NADP + Shikimate <-> NADPH + H+ + 3-Dehydroshikimate  (cytosol)

7. ATP:shikimate 3-phosphotransferase, EC 2.7.1.71
   ATP + Shikimate -> ADP + 3-phosphoshikimate  (cytosol)

8. Phosphoenolpyruvate:3-phosphoshikimate, EC 2.5.1.19
   Phosphoenolpyruvate + 3-phosphoshikimate <-> Phosphate + H+ + 5-O--1-Carboxyvinyl-3-phosphoshikimate  (cytosol)

9. 5-O-(1-Carboxyvinyl)-3-phosphoshikimate phosphate-lyase, EC 4.2.3.5
   5-O--1-Carboxyvinyl-3-phosphoshikimate -> Phosphate + H+ + Chorismate  (cytosol)

10. Chorismate pyruvatemutase, EC 5.4.99.5
   Chorismate -> Prephenate  (cytosol)

11. Prephenate hydro-lyase (decarboxylating), EC 4.2.1.51, 4.2.1.91
   H+ + Prephenate -> H2O + CO2 + Phenylpyruvate  (cytosol)